3',5'-cyclic AMP degradation in Kryptolebias marmoratus

Class: Purine metabolism. Proteins placed by automatic annotation (unreviewed entries).

Sub-pathway: AMP from 3',5'-cyclic AMP
Step 1 of 1: 3',5'-cyclic-AMP phosphodiesterase (EC 3.1.4.53). Genes: ENSKMAG00000005250.1 (A0A3Q2ZSU0), ENSKMAG00000005919.1 (A0A3Q2ZX61), ENSKMAG00000009782.1 (A0A3Q3AAN9), ENSKMAG00000012376.1 (A0A3Q3AIX1), ENSKMAG00000014700.1 (A0A3Q3ASD8), ENSKMAG00000016119.1 (A0A3Q3AYB1), ENSKMAG00000017373.1 (A0A3Q3B1P9)
  3',5'-cyclic AMP + H2O = AMP + H(+) [RHEA:25277]

Not placed at a step:
Other members. Genes: ENSKMAG00000005222.1 (A0A3Q2ZUT6)
